# trichorhinophalangeal syndrome type II

Organism: Mus musculus
Source: Rat Genome Database disease ontology annotations
Evidence codes: ISO sequence orthology

A syndrome that has material basis in mutation of the EXT1 and TRPS1 gene which results in multiple exostosis along with short stature and cone-shaped ends located in epiphysis. The disease has symptom sparse scalp hair, has symptom thin upper lip, has symptom rounded nose.

Genes annotated directly (1):
- Trps1 (transcriptional repressor GATA binding 1): ISO from ClinVar PMID:11112658; ISO from CTD PMID:11708946

Identifier: DOID:4998
Synonyms: acrodysplasia V; chromosome 8q24.1 deletion syndrome; Langer-Giedion syndrome; LGS; trichorhinophalangeal dysplasia type II; trichorhinophalangeal syndrome type 2
Parent terms: is a autosomal dominant disease; is a Trichorhinophalangeal Syndrome
